Organism: Glycine max
Source: MapMan bin assignment (PLAZA 5.0)

Genes assigned to this bin (8):
LOC100499888 Glyma.13G108400 LOC100819241 LOC100526885 LOC100793101 LOC100777179 LOC100791887 LOC100306343

MapMan bin: Vesicle trafficking > endocytic trafficking > ESCRT-mediated sorting > ESCRT-III complex > component VPS2/CHMP2
Identifier: 22.4.1.3.3
Parent bin: Vesicle trafficking > endocytic trafficking > ESCRT-mediated sorting > ESCRT-III complex
